Organism: Setaria italica
Source: MapMan bin assignment (PLAZA 5.0)

Genes assigned to this bin (1):
- Seita.3G122300

MapMan bin: DNA damage response > nucleotide excision repair (NER) > global genome nucleotide excision repair (GG-NER) > UV-damaged DNA-binding protein (UV-DDB) heterodimer > ubiquitination complex adapter component DDB1
Identifier: 14.6.1.3.1
Parent bin: DNA damage response > nucleotide excision repair (NER) > global genome nucleotide excision repair (GG-NER) > UV-damaged DNA-binding protein (UV-DDB) heterodimer
